One subsystem of AGORA2 Acinetobacter nosocomialis WC 487, a genome-scale metabolic model of Acinetobacter nosocomialis WC 487, version 2.01: 30 reactions and 10 genes.

1. 3-deoxy-D-manno-octulosonic-acid 8-phosphate synthease, reversible, EC 2.5.1.55
   D-Arabinose 5-phosphate + H2O + Phosphoenolpyruvate <-> 3-Deoxy-D-manno-octulosonate 8-phosphate + phosphate  (cytosol)
   Genes: Acinetobacter_nosocomialis_WC_487__.RAST.CDS.1284

2. 3-deoxy-manno-octulosonate-8-phosphatase, EC 3.1.3.45
   H2O + 3-Deoxy-D-manno-octulosonate 8-phosphate -> 3-Deoxy-D-manno-2-octulosonate + phosphate  (cytosol)
   Genes: Acinetobacter_nosocomialis_WC_487__.RAST.CDS.561

3. 3-deoxy-manno-octulosonate cytidylyltransferase, EC 2.7.7.38
   CTP + 3-Deoxy-D-manno-2-octulosonate -> CMP-3-deoxy-D-manno-octulosonate + Diphosphate  (cytosol)
   Genes: Acinetobacter_nosocomialis_WC_487__.RAST.CDS.3549

4. 3-deoxy-D-manno-octulosonic acid transferase, EC 2.4.99.13
   CMP-3-deoxy-D-manno-octulosonate + KDO-lipid IV(A) <-> CMP + H+ + KDO(2)-lipid IV(A)  (cytosol)

5. Endotoxin Synthesis (lauroyl transferase), EC 2.3.1.-
   Dodecanoyl-ACP (n-C12:0ACP) + KDO(2)-lipid IV(A) -> acyl carrier protein + KDO(2)-lipid IV(A) with laurate  (cytosol)
   Genes: Acinetobacter_nosocomialis_WC_487__.RAST.CDS.2634 or Acinetobacter_nosocomialis_WC_487__.RAST.CDS.1500

6. Endotoxin Synthesis (myristoyl transferase), EC 2.3.1.-
   KDO(2)-lipid IV(A) with laurate + Myristoyl-ACP (n-C14:0ACP) -> acyl carrier protein + KDO(2)-lipid (A)  (cytosol)

7. heptosyltransferase I (LPS core synthesis), EC 2.4.1.-
   ADP-L-glycero-D-manno-heptose + KDO(2)-lipid (A) -> ADP + H+ + heptosyl-kdo2-lipidA  (cytosol)

8. heptosyltransferase II (LPS core synthesis), EC 2.4.1.-
   ADP-L-glycero-D-manno-heptose + heptosyl-kdo2-lipidA -> ADP + H+ + heptosyl-heptosyl-kdo2-lipidA  (cytosol)

9. LPS heptose kinase I (LPS core synthesis), EC 2.7.1.166
   ATP + heptosyl-heptosyl-kdo2-lipidA -> ADP + H+ + phospho-heptosyl-heptosyl-kdo2-lipidA  (cytosol)

10. heptosyltransferase III (LPS core synthesis), EC 2.4.1.-
   ADP-L-glycero-D-manno-heptose + phospho-heptosyl-heptosyl-kdo2-lipidA -> ADP + H+ + heptosyl-phospho-heptosyl-heptosyl-kdo2-lipidA  (cytosol)

11. LPS heptose kinase II (LPS core synthesis), EC 2.7.1.167
   ATP + heptosyl-phospho-heptosyl-heptosyl-kdo2-lipidA -> ADP + H+ + phospho-heptosyl-phospho-heptosyl-heptosyl-kdo2-lipidA  (cytosol)

12. 3-deoxy-D-manno-octulosonic acid transferase III (LPS core biosynthesis), EC 2.4.99.12
   CMP-3-deoxy-D-manno-octulosonate + phospho-heptosyl-phospho-heptosyl-heptosyl-kdo2-lipidA -> CMP + H+ + kdo-phospho-heptosyl-phospho-heptosyl-heptosyl-kdo2-lipidA  (cytosol)

13. rhamnosyltransferase I (LPS core biosynthesis), EC 2.4.1.-
   dTDP-L-rhamnose + kdo-phospho-heptosyl-phospho-heptosyl-heptosyl-kdo2-lipidA -> dTDP + H+ + inner core oligosaccharide lipid A (E coli)  (cytosol)

14. glucosyltransferase I (LPS core synthesis), EC 2.4.1.-
   inner core oligosaccharide lipid A (E coli) + UDPglucose -> glucosyl-inner core oligosaccharide lipid A + H+ + UDP  (cytosol)

15. galactosyltransferase I (LPS core synthesis), EC 2.4.1.-
   glucosyl-inner core oligosaccharide lipid A + UDPglucose -> galactosyl-glucosyl-inner core oligosaccharide lipid A + H+ + UDP  (cytosol)

16. glucosyltransferase II (LPS core synthesis), EC 2.4.1.-
   galactosyl-glucosyl-inner core oligosaccharide lipid A + UDPglucose -> glucosyl-galactosyl-glucosyl-inner core oligosaccharide lipid A + H+ + UDP  (cytosol)

17. glucosyltransferase III (LPS core synthesis), EC 2.4.1.-
   glucosyl-galactosyl-glucosyl-inner core oligosaccharide lipid A + UDPglucose -> glucosyl-glucosyl-galactosyl-glucosyl-inner core oligosaccharide lipid A + H+ + UDP  (cytosol)

18. heptosyltransferase IV (LPS core synthesis), EC 2.4.1.56
   ADP-L-glycero-D-manno-heptose + glucosyl-glucosyl-galactosyl-glucosyl-inner core oligosaccharide lipid A -> ADP + core oligosaccharide lipid A + H+  (cytosol)

19. 3-deoxy-D-manno-octulosonic acid transferase, EC 2.4.99.12
   CMP-3-deoxy-D-manno-octulosonate + 2,3,23-Tetrakis(beta-hydroxymyristoyl)-D-glucosaminyl-1,6-beta-D-glucosamine 1,4-bisphosphate -> CMP + H+ + KDO-lipid IV(A)  (cytosol)

20. sedoheptulose 7-phosphate isomerase (reversible), EC 5.3.1.-
   Sedoheptulose 7-phosphate <-> D-Glycero-D-manno-heptose 7-phosphate  (cytosol)

21. D-glycero-D-manno-heptose 7-phosphate kinase, EC 2.7.1.167, 2.7.7.70
   ATP + D-Glycero-D-manno-heptose 7-phosphate -> ADP + D-Glycero-D-manno-heptose 1,7-bisphosphate + H+  (cytosol)

22. D-glycero-D-manno-heptose 1,7-bisphosphate phosphatase, EC 3.1.3.82, 3.1.3.83
   D-Glycero-D-manno-heptose 1,7-bisphosphate + H2O -> D-Glycero-D-manno-heptose 1-phosphate + phosphate  (cytosol)

23. D-glycero-D-manno-hepose 1-phosphate adenyltransferase, EC 2.7.1.167, 2.7.7.70
   ATP + D-Glycero-D-manno-heptose 1-phosphate + H+ -> ADP-D-glycero-D-manno-heptose + Diphosphate  (cytosol)

24. ADP-D-glycero-D-manno-heptose epimerase, EC 5.1.3.20
   ADP-D-glycero-D-manno-heptose -> ADP-L-glycero-D-manno-heptose  (cytosol)

25. dTDP-4-dehydrorhamnose reductase, reversible, EC 1.1.1.133
   dTDP-4-dehydro-6-deoxy-L-mannose(2-) + H+ + NADPH <-> dTDP-L-rhamnose + NADP+  (cytosol)

26. UDP-3-O-acetylglucosamine deacetylase, EC 3.5.1.108
   H2O + UDP-3-O-(3-hydroxytetradecanoyl)-N-acetylglucosamine -> Acetate + UDP-3-O-(3-hydroxytetradecanoyl)-D-glucosamine  (cytosol)
   Genes: Acinetobacter_nosocomialis_WC_487__.RAST.CDS.3886

27. UDP-3-O-(3-hydroxymyristoyl)glucosamine acyltransferase, EC 2.3.1.191
   (R)-3-Hydroxytetradecanoyl-[acyl-carrier protein] + UDP-3-O-(3-hydroxytetradecanoyl)-D-glucosamine -> acyl carrier protein + H+ + UDP-2,3-bis(3-hydroxytetradecanoyl)glucosamine  (cytosol)
   Genes: Acinetobacter_nosocomialis_WC_487__.RAST.CDS.2844

28. Lipid A disaccaride synthase, EC 2.4.1.182
   2,3-Bis(3-hydroxytetradecanoyl)-beta-D-glucosaminyl 1-phosphate + UDP-2,3-bis(3-hydroxytetradecanoyl)glucosamine -> H+ + Lipid A Disaccharide + UDP  (cytosol)
   Genes: Acinetobacter_nosocomialis_WC_487__.RAST.CDS.3465

29. Tetraacyldisaccharide 4kinase, EC 2.7.1.130
   ATP + Lipid A Disaccharide -> ADP + H+ + 2,3,23-Tetrakis(beta-hydroxymyristoyl)-D-glucosaminyl-1,6-beta-D-glucosamine 1,4-bisphosphate  (cytosol)
   Genes: Acinetobacter_nosocomialis_WC_487__.RAST.CDS.3550

30. UDP-sugar hydrolase, EC 3.6.1.45
   H2O + UDP-2,3-bis(3-hydroxytetradecanoyl)glucosamine -> 2 H+ + 2,3-Bis(3-hydroxytetradecanoyl)-beta-D-glucosaminyl 1-phosphate + UMP  (cytosol)
   Genes: Acinetobacter_nosocomialis_WC_487__.RAST.CDS.1011

Subsystem: Lipopolysaccharide biosynthesis